One subsystem of iWV1314 (panAsp-GEM), a genome-scale metabolic model of Aspergillus oryzae: 40 reactions and 27 genes.

1. Aspartate transaminase, EC 2.6.1.1
   L-glutamate + oxaloacetate <=> 2-oxoglutarate + L-aspartate  (mitochondrion)
   Genes: AO090011000679

2. Aspartate transaminase, EC 2.6.1.1
   L-glutamate + oxaloacetate <=> 2-oxoglutarate + L-aspartate  (mitochondrion)
   Genes: AO090003001171

3. Aspartate transaminase, EC 2.6.1.1
   L-glutamate + oxaloacetate <=> 2-oxoglutarate + L-aspartate  (mitochondrion)
   Genes: AO090120000135

4. Alanine aminotransferase, EC 2.6.1.2
   L-glutamate + pyruvate <=> 2-oxoglutarate + L-alanine  (mitochondrion)
   Genes: AO090003000164

5. Aspartyl-tRNA synthetase, EC 6.1.1.12
   L-aspartate + ATP + transfer RNA => AMP + L-aspartyl-tRNA(Asp) + diphosphate  (mitochondrion)
   Genes: AO090005000838

6. Cysteine desulfurase, EC 2.8.1.7
   L-cysteine + cysteine-[enzyme] => L-alanine + S-sulfanylcysteine-[enzyme]  (mitochondrion)
   Genes: AO090020000619

7. D-aspartate oxidase, EC 1.4.3.1
   D-aspartate + H2O + oxygen => hydrogen peroxide + NH3 + oxaloacetate  (cytosol)
   Genes: AO090026000714

8. Aspartate transaminase, EC 2.6.1.1
   L-glutamate + oxaloacetate <=> 2-oxoglutarate + L-aspartate  (cytosol)
   Genes: AO090120000135

9. Aspartate transaminase, EC 2.6.1.1
   L-glutamate + oxaloacetate <=> 2-oxoglutarate + L-aspartate  (cytosol)
   Genes: AO090003000931

10. Aspartate transaminase, EC 2.6.1.1
   L-glutamate + oxaloacetate <=> 2-oxoglutarate + L-aspartate  (cytosol)
   Genes: AO090012000899

11. Alanine aminotransferase, EC 2.6.1.2
   L-glutamate + pyruvate <=> 2-oxoglutarate + L-alanine  (cytosol)
   Genes: AO090003000164

12. Alanyl-tRNA synthetase, EC 6.1.1.7
   L-alanine + ATP + transfer RNA => AMP + L-alanyl-tRNA(Ala) + diphosphate  (cytosol)
   Genes: AO090103000001

13. Alanine racemase, EC 5.1.1.1
   D-alanine <=> L-alanine  (cytosol)
   Genes: ZY110993

14. Asparagine synthase (glutamine-hydrolysing), EC 6.3.5.4
   L-aspartate + ATP + L-glutamine => AMP + L-asparagine + L-glutamate + diphosphate  (cytosol)
   Genes: AO090023000896

15. Asparaginase, EC 3.5.1.1
   L-asparagine => L-aspartate + NH3  (cytosol)
   Genes: AO090005000816

16. Asparagine synthase (glutamine-hydrolysing), EC 6.3.5.4
   L-aspartate + ATP + L-glutamine => AMP + L-asparagine + L-glutamate + diphosphate  (cytosol)
   Genes: AO090103000353

17. Asparaginase, EC 3.5.1.1
   L-asparagine => L-aspartate + NH3  (cytosol)
   Genes: AO090003000216

18. Asparagine synthase (glutamine-hydrolysing), EC 6.3.5.4
   L-aspartate + ATP + L-glutamine => AMP + L-asparagine + L-glutamate + diphosphate  (cytosol)
   Genes: AO090120000180

19. Asparaginyl-tRNA synthetase, EC 6.1.1.22
   L-asparagine + ATP + transfer RNA => AMP + L-asparaginyl-tRNA(Asn) + diphosphate  (cytosol)
   Genes: AO090001000680

20. Asparagine synthetase, EC 6.3.1.1
   L-aspartate + ATP + NH3 => AMP + L-asparagine + diphosphate  (cytosol)
   Genes: AO090009000460

21. Aspartokinase, EC 2.7.2.4
   L-aspartate + ATP => ADP + 4-phospho-L-aspartate  (cytosol)
   Genes: AO090009000702

22. Aspartate-semialdehyde dehydrogenase, EC 1.2.1.11
   4-phospho-L-aspartate + NADPH => L-aspartate 4-semialdehyde + phosphate + NADP(+)  (cytosol)
   Genes: AO090020000314

23. L-amino-acid oxidase, EC 1.4.3.2
   L-aspartate + H2O + oxygen => hydrogen peroxide + NH3 + oxaloacetate  (cytosol)
   Genes: AO090010000640

24. L-amino-acid oxidase, EC 1.4.3.2
   L-aspartate + H2O + oxygen => hydrogen peroxide + NH3 + oxaloacetate  (cytosol)
   Genes: AO090010000405

25. Aspartyl-tRNA synthetase, EC 6.1.1.12
   L-aspartate + ATP + transfer RNA => AMP + L-aspartyl-tRNA(Asp) + diphosphate  (cytosol)
   Genes: AO090005000838

26. Aspartyl-tRNA synthetase, EC 6.1.1.12
   L-aspartate + ATP + transfer RNA => AMP + L-aspartyl-tRNA(Asp) + diphosphate  (cytosol)
   Genes: AO090026000603

27. Aspartyl-tRNA synthetase, EC 6.1.1.12
   L-aspartate + ATP + transfer RNA => AMP + L-aspartyl-tRNA(Asp) + diphosphate  (cytosol)
   Genes: AO090023000726

28. Carnitine O-acyltransferase, EC 2.3.1.7
   lauroyl-CoA + carnitine <=> dodecanoyl-carnitine + coenzyme A  (cytosol)
   Genes: AO090026000404

29. Carnitine O-acyltransferase, EC 2.3.1.7
   lauroyl-CoA + carnitine <=> dodecanoyl-carnitine + coenzyme A  (mitochondrion)
   Genes: AO090001000295

30. Carnitine O-acyltransferase, EC 2.3.1.7
   lauroyl-CoA + carnitine <=> dodecanoyl-carnitine + coenzyme A  (mitochondrion)
   Genes: AO090026000404

31. Carnitine O-acyltransferase, EC 2.3.1.7
   myristoyl-CoA + carnitine <=> myristoyl-carnitine + coenzyme A  (cytosol)
   Genes: AO090026000404

32. Carnitine O-acyltransferase, EC 2.3.1.7
   myristoyl-CoA + carnitine <=> myristoyl-carnitine + coenzyme A  (mitochondrion)
   Genes: AO090001000295

33. Carnitine O-acyltransferase, EC 2.3.1.7
   myristoyl-CoA + carnitine <=> myristoyl-carnitine + coenzyme A  (mitochondrion)
   Genes: AO090026000404

34. Carnitine O-acyltransferase, EC 2.3.1.7
   palmitoyl-CoA + carnitine <=> palmitoyl-carnitine + coenzyme A  (cytosol)
   Genes: AO090026000404

35. Carnitine O-acyltransferase, EC 2.3.1.7
   palmitoyl-CoA + carnitine <=> palmitoyl-carnitine + coenzyme A  (mitochondrion)
   Genes: AO090001000295

36. Carnitine O-acyltransferase, EC 2.3.1.7
   palmitoyl-CoA + carnitine <=> palmitoyl-carnitine + coenzyme A  (mitochondrion)
   Genes: AO090026000404

37. Carnitine O-acyltransferase, EC 2.3.1.7
   stearoyl-CoA + carnitine <=> stearoyl-carnitine + coenzyme A  (cytosol)
   Genes: AO090026000404

38. Carnitine O-acyltransferase, EC 2.3.1.7
   stearoyl-CoA + carnitine <=> stearoyl-carnitine + coenzyme A  (mitochondrion)
   Genes: AO090001000295

39. Carnitine O-acyltransferase, EC 2.3.1.7
   stearoyl-CoA + carnitine <=> stearoyl-carnitine + coenzyme A  (mitochondrion)
   Genes: AO090026000404

40. Asparaginyl-tRNA synthetase, EC 6.1.1.22
   L-asparagine + ATP + transfer RNA => AMP + L-asparaginyl-tRNA(Asn) + diphosphate  (mitochondrion)
   Genes: AO090005001286

Genes: AO090011000679, AO090003001171, AO090120000135, AO090003000931, AO090012000899, AO090003000164, AO090020000619, AO090026000714, AO090005000816, AO090003000216, AO090023000896, AO090103000353, AO090120000180, AO090009000460, AO090020000314, AO090009000702, AO090026000404, AO090001000295, AO090010000640, AO090010000405, AO090103000001, AO090005000838, AO090026000603, AO090023000726, AO090005001286, AO090001000680, ZY110993

Subsystem: Alanine/aspartate and asparagine metabolism